Organism: Pseudomonas syringae. Proteins placed by automatic annotation (unreviewed entries).

Sub-pathway: chorismate from D-erythrose 4-phosphate and phosphoenolpyruvate
Step 1 of 7: 3-deoxy-7-phosphoheptulonate synthase (EC 2.5.1.54). Genes: IV01_24395 (A0A085V7H9), IV01_06560 (A0A085VN30)
  D-erythrose 4-phosphate + phosphoenolpyruvate + H2O = 7-phospho-2-dehydro-3-deoxy-D-arabino-heptonate + phosphate [RHEA:14717]
Step 2 of 7: 3-dehydroquinate synthase (EC 4.2.3.4). Genes: aroB (IV01_10415, A0A085VKV0)
  7-phospho-2-dehydro-3-deoxy-D-arabino-heptonate = 3-dehydroquinate + phosphate [RHEA:21968]
Step 3 of 7: 3-dehydroquinate dehydratase (EC 4.2.1.10). Genes: aroQ (IV01_22680, A0A085V920)
  3-dehydroquinate = 3-dehydroshikimate + H2O [RHEA:21096]
Step 4 of 7: shikimate dehydrogenase (NADP(+)) (EC 1.1.1.25). Genes: aroE (IV01_11915, A0A085VIR7), aroE (IV01_11445, A0A085VJQ6)
  shikimate + NADP(+) = 3-dehydroshikimate + NADPH + H(+) [RHEA:17737]
Step 5 of 7: shikimate kinase (EC 2.7.1.71). Genes: aroK (IV01_10420, A0A085VKV1)
  shikimate + ATP = 3-phosphoshikimate + ADP + H(+) [RHEA:13121]
Step 6 of 7: 3-phosphoshikimate 1-carboxyvinyltransferase (EC 2.5.1.19). Genes: aroA (IV01_09990, A0A085VL16), aroA (IV01_05390, A0A085VNV6)
  3-phosphoshikimate + phosphoenolpyruvate = 5-O-(1-carboxyvinyl)-3-phosphoshikimate + phosphate [RHEA:21256]
Step 7 of 7: chorismate synthase (EC 4.2.3.5). Genes: aroC (IV01_26230, A0A085V401)
  5-O-(1-carboxyvinyl)-3-phosphoshikimate = chorismate + phosphate [RHEA:21020]

Pathway: chorismate biosynthesis (metabolic intermediate biosynthesis) in Pseudomonas syringae.
